Carbohydrate-active enzymes of one genome, by CAZy family (locus or protein name [GenBank protein]).
Glycoside Hydrolases (GH) in 29 proteins; GlycosylTransferases (GT) in 46 proteins; Carbohydrate Esterases (CE) in 13 proteins; Carbohydrate-Binding Modules (CBM) in 8 proteins

GH3
  B586_01075 [AKN15465.1]
  B586_01405 [AKN18365.1]
GH6
  B586_02030 [AKN15615.1]
GH10
  B586_11380 [AKN17016.1]
GH13
  B586_08280 [AKN16556.1]
  B586_11610 [AKN17049.1]
  B586_01785 [AKN15579.1]
  B586_08765 [AKN16620.1]
  B586_12885 [AKN17257.1]
GH15
  B586_09130 [AKN16674.1]
GH16
  B586_11200 [AKN16988.1]
  B586_00745 [AKN15414.1]
  B586_00750 [AKN15415.1]
GH38
  B586_18945 [AKN18188.1]
GH57
  B586_15810 [AKN17720.1]
GH65
  B586_16775 [AKN18835.1]
  B586_18150 [AKN18055.1]
GH76
  B586_00450 [AKN15370.1]
GH77
  B586_12000 [AKN17121.1]
GH92
  B586_19110 [AKN18212.1]
GH183
  B586_00555 [AKN15388.1]
  B586_03715 [AKN15869.1]
GHnc
  B586_06755 [AKN18537.1]
  B586_11535 [AKN17039.1]
  B586_08870 [AKN16633.1]
  B586_08495 [AKN16585.1]
GT1
  B586_13020 [AKN17278.1]
  B586_14730 [AKN17543.1]
  B586_03260 [AKN15802.1]
  B586_14335 [AKN17483.1]
  B586_03250 [AKN15800.1]
GT2
  B586_14135 [AKN17456.1]
  B586_10865 [AKN16935.1]
  B586_13075 [AKN17288.1]
  B586_18780 [AKN18158.1]
  B586_17520 [AKN17961.1]
  B586_03135 [AKN15787.1]
  B586_13090 [AKN17290.1]
  B586_19325 [AKN18246.1]
  B586_12990 [AKN17274.1]
  B586_04165 [AKN18456.1]
  B586_03010 [AKN15767.1]
  B586_13050 [AKN17283.1]
  B586_13100 [ALL56279.1]
  B586_09670 (fragment) [ALL56293.1]
GT4
  B586_19230 [AKN18229.1]
  B586_14000 [AKN17438.1]
  B586_10225 [AKN16844.1]
  B586_07675 [AKN18561.1]
  B586_19590 [AKN18928.1]
  B586_09690 [AKN16758.1]
  B586_15815 [AKN18794.1]
  B586_01180 [AKN15478.1]
GT20
  B586_04930 [AKN16059.1]
GT28
  B586_10365 [AKN16865.1]
GT35
  B586_08285 [AKN16557.1]
GT39
  B586_06550 [AKN18531.1]
GT51
  B586_02220 [AKN15642.1]
  B586_03940 [AKN15901.1]
GT53
  B586_03085 [AKN15779.1]
  B586_03090 [AKN15780.1]
  B586_03100 [AKN18414.1]
GT81
  B586_07660 [AKN16462.1]
GT83
  B586_00740 [AKN18346.1]
  B586_12600 [AKN17209.1]
GT85
  B586_03105 [AKN15782.1]
GT87
  B586_10260 [AKN18634.1]
  B586_07345 (PimE) [AKN18553.1]
GT89
  B586_03025 [AKN15770.1]
GT119
  B586_10360 [AKN18638.1]
  B586_02420 [AKN15673.1]
GTnc
  B586_03270 [ALL56336.1]
CE1
  B586_11525 [AKN17037.1]
  B586_03030 [AKN15771.1]
  B586_03035 [AKN18411.1]
  B586_01770 [AKN15576.1]
CE4
  B586_07060 [AKN16369.1]
CE5
  B586_11185 [AKN16985.1]
  B586_12070 [AKN17132.1]
  B586_08655 [AKN18590.1]
  B586_18340 [AKN18087.1]
  B586_03610 [AKN18434.1]
CE9
  B586_17945 [AKN18028.1]
CE14
  B586_07400 [AKN16424.1]
  B586_07005 [AKN16362.1]
CBM2
  B586_11100 [AKN16971.1]
CBM13
  B586_13435 [AKN17348.1]
CBM48+GH13
  B586_12890 [AKN17258.1]
  B586_12880 [AKN17256.1]
  B586_08275 [AKN16555.1]
CBM50
  B586_08880 [AKN16635.1]
CBMnc
  B586_09440 [AKN16722.1]
  B586_13440 [AKN17349.1]

This is Mycobacterium haemophilum DSM 44634 ATCC 29548.